Methionine Metabolism in Paenibacillus chitinolyticus NBRC 15660
Subsystem of EMBL GEMs Paenibacillus chitinolyticus NBRC 15660, a genome-scale metabolic model of Paenibacillus chitinolyticus NBRC 15660. It holds 20 reactions and 18 genes.
The model file names no subsystems; reactions are grouped by the subsystem or pathway that their identifiers have in BiGG, VMH, KEGG or MetaCyc, so a group may be only a fragment of its pathway.

1. Adenosylhomocysteinase (AHCi), EC 3.3.1.1
   S-Adenosyl-L-homocysteine + H2O <-> Adenosine + L-Homocysteine  (cytosol)
   Genes: PC41400_RS22780

2. Cystathionine beta synthase (CYSTS), EC 4.2.1.22
   L-Homocysteine + L-Serine -> L-Cystathionine + H2O  (cytosol)
   Genes: PC41400_RS15940

3. Cystathionine g lyase (CYSTGL), EC 4.4.1.1
   L-Cystathionine + H2O -> 2-Oxobutanoate + L-Cysteine + Ammonium  (cytosol)
   Genes: PC41400_RS07110

4. Metb1 (METB1), EC 2.5.1.48
   L-Cysteine + O Acetyl L homoserine -> Acetate + L-Cystathionine + H+  (cytosol)
   Genes: PC41400_RS07110

5. Cystathionine b-lyase (CYSTL), EC 4.4.1.8
   L-Cystathionine + H2O -> L-Homocysteine + Ammonium + Pyruvate  (cytosol)
   Genes: PC41400_RS17170 or PC41400_RS07115 or PC41400_RS07110

6. Methionine synthase (METS), EC 2.1.1.13
   5-Methyltetrahydrofolate + L-Homocysteine -> H+ + L-Methionine + 5,6,7,8-Tetrahydrofolate  (cytosol)
   Genes: metE or metH or metE or PC41400_RS27940

7. Methionine adenosyltransferase (METAT), EC 2.5.1.6
   ATP + H2O + L-Methionine -> S-Adenosyl-L-methionine + Phosphate + Diphosphate  (cytosol)
   Genes: metK

8. Methionine g lyase (METGL), EC 4.4.1.11
   H2O + L-Methionine -> 2-Oxobutanoate + Ammonium + Methanethiol  (cytosol)
   Genes: PC41400_RS12985

9. Methionine oxidation (spontaneous) (METOX1s)
   Hydrogen peroxide + L-Methionine -> H2O + L-Methionine Sulfoxide  (cytosol)
   Genes: none (spontaneous)

10. L-methionine-S-oxide reductase (METSOXR1), EC 1.8.4.14
   L-Methionine Sulfoxide + Reduced thioredoxin -> H2O + L-Methionine + Oxidized thioredoxin  (cytosol)
   Genes: msrA or (trxA and msrA) or (trxA and msrA)

11. METS (METS_1), EC 2.1.1.13
   5-Methyltetrahydrofolate + L-Homocysteine -> L-Methionine + 5,6,7,8-Tetrahydrofolate  (cytosol)
   Genes: metH or metE

12. O-succinylhomoserine lyase (L-cysteine) (SHSL1), EC 2.5.1.48
   L-Cysteine + O-Succinyl-L-homoserine -> L-Cystathionine + H+ + Succinate  (cytosol)
   Genes: PC41400_RS07110 or PC41400_RS23380

13. S-adenosylhomocysteine nucleosidase (AHCYSNS), EC 3.2.2.9
   S-Adenosyl-L-homocysteine + H2O -> Adenine + S-Ribosyl-L-homocysteine  (cytosol)
   Genes: PC41400_RS22225

14. 1 2 dihydroxy 3 keto 5 methylthiopentene dioxygenase  2 keto 4 methylthiobutyrate (DKMD2K)
   O2 + 1 2 dihydroxy 3 keto 5 methylthiopentene -> Formate + 2-keto-4-methylthiobutyrate  (cytosol)
   Genes: PC41400_RS13020

15. Homoserine O trans acetylase (HSERTA), EC 2.3.1.31
   Acetyl-CoA + L-Homoserine <-> CoA + O Acetyl L homoserine  (cytosol)
   Genes: PC41400_RS17565 or PC41400_RS17660 or PC41400_RS23380

16. O acetylhomoserine  thiol  lyase (AHSERL2), EC 2.5.1.49
   Hydrogen sulfide + O Acetyl L homoserine -> Acetate + H+ + L-Homocysteine  (cytosol)
   Genes: PC41400_RS07110 or PC41400_RS23380

17. Homoserine O-succinyltransferase (HSST), EC 2.3.1.46
   L-Homoserine + Succinyl-CoA -> CoA + O-Succinyl-L-homoserine  (cytosol)
   Genes: metA

18. O succinylhomoserine lyase  H2S (SHSL2), EC 2.5.1.-, 2.5.1.48
   Hydrogen sulfide + O-Succinyl-L-homoserine -> L-Homocysteine + Succinate  (cytosol)
   Genes: PC41400_RS07110

19. O-succinylhomoserine lyase (H2S) (SHSL2r), EC 2.5.1.48
   Hydrogen sulfide + O-Succinyl-L-homoserine -> H+ + L-Homocysteine + Succinate  (cytosol)
   Genes: PC41400_RS07110 or PC41400_RS23380

20. O succinylhomoserine lyase  elimination   reversible (SHSL4r), EC 4.2.99.9
   H2O + O-Succinyl-L-homoserine -> 2-Oxobutanoate + H+ + Ammonium + Succinate  (cytosol)
   Genes: PC41400_RS07110

Genes: PC41400_RS22780, PC41400_RS22225, PC41400_RS07110, PC41400_RS23380, PC41400_RS17170, PC41400_RS07115, PC41400_RS15940, PC41400_RS13020, PC41400_RS17565, PC41400_RS17660, metA, metK, PC41400_RS12985, metE, metH, PC41400_RS27940, msrA, trxA